Folate transport and metabolism - Mycobacterium adipatum
KEGG pathway madi04981
Organism: Mycobacterium adipatum (Prokaryotes > Bacteria > Actinomycetota > Mycobacterium)
Derived from the reference map by orthology, which does not show that the pathway is active here.
Only part of this genome's gene assignments is listed here.
Class: Organismal Systems > Digestive system

Genes:
A7U43_18975: dihydrofolate reductase [K00287; EC 1.5.1.3]
A7U43_16810: methionine synthase [K00548; EC 2.1.1.13]
A7U43_18980: thymidylate synthase [K00560; EC 2.1.1.45]
A7U43_09255: serine hydroxymethyltransferase [K00600; EC 2.1.2.1]
A7U43_24280: 5-formyltetrahydrofolate cyclo-ligase [K01934; EC 6.3.3.2]
